Galactose metabolism - Metallosphaera sedula DSM 5348
KEGG pathway mse00052
Organism: Metallosphaera sedula DSM 5348 (Prokaryotes > Archaea > Thermoproteota > Metallosphaera)
Derived from the reference map by orthology, which does not show that the pathway is active here.
Class: Metabolism > Carbohydrate metabolism

## Galactose degradation, Leloir pathway, galactose => alpha-D-glucose-1P (module M00632, partly present)
1. D-Galactose <=> alpha-D-Galactose (R10619, EC 5.1.3.3). Catalysed by aldose 1-epimerase: Msed_1458.
2. alpha-D-Galactose => alpha-D-Galactose 1-phosphate. Reaction R01092. No gene is listed for this step.
3. alpha-D-Galactose 1-phosphate + UDP-glucose <=> UDP-alpha-D-galactose + D-Glucose 1-phosphate. Reaction R00955. No gene is listed for this step.
4. UDP-alpha-D-galactose <=> UDP-glucose. UDP-glucose <=> UDP-alpha-D-galactose (R00291, EC 5.1.3.2). Catalysed by UDP-glucose 4-epimerase: Msed_0174.

## Further reactions
D-Galactonate => 2-Dehydro-3-deoxy-D-galactonate. D-Galactonate <=> 2-Dehydro-3-deoxy-D-galactonate + H2O (R03033, EC 4.2.1.140). Catalysed by gluconate/galactonate dehydratase: Msed_1303.
2-Dehydro-3-deoxy-D-galactonate => 2-Dehydro-3-deoxy-6-phospho-D-galactonate. ATP + 2-Dehydro-3-deoxy-D-galactonate <=> ADP + 2-Dehydro-3-deoxy-6-phospho-D-galactonate (R03387, EC 2.7.1.178). Catalysed by 2-dehydro-3-deoxyglucono/galactono-kinase: Msed_1297.
2-Dehydro-3-deoxy-6-phospho-D-galactonate => D-Glyceraldehyde 3-phosphate. 2-Dehydro-3-deoxy-6-phospho-D-galactonate <=> Pyruvate + D-Glyceraldehyde 3-phosphate (R01064, EC 4.1.2.55). Catalysed by 2-dehydro-3-deoxy-phosphogluconate/2-dehydro-3-deoxy-6-phosphogalactonate aldolase: Msed_1296.
D-Galactose => D-Galactono-1,5-lactone. D-Galactose + NADP+ <=> D-Galactono-1,5-lactone + NADPH + H+ (R01096, EC 1.1.1.359). Catalysed by aldose 1-dehydrogenase [NAD(P)+]: Msed_1301.
D-Galactose => D-Galactono-1,5-lactone. D-Galactose + NAD+ <=> D-Galactono-1,5-lactone + NADH + H+ (R08544, EC 1.1.1.359). Catalysed by aldose 1-dehydrogenase [NAD(P)+]: Msed_1301.
Sucrose => D-Glucose + D-Fructose. Sucrose + H2O <=> D-Fructose + D-Glucose (R00801, EC 3.2.1.20). Catalysed by alpha-glucosidase: Msed_0911.
D-Glucose 1-phosphate <=> UDP-glucose. UTP + D-Glucose 1-phosphate <=> Diphosphate + UDP-glucose (R00289, EC 2.7.7.9). Catalysed by UTP--glucose-1-phosphate uridylyltransferase: Msed_1811.
2-Dehydro-3-deoxy-D-galactonate => D-Glyceraldehyde. 2-Dehydro-3-deoxy-D-galactonate <=> Pyruvate + D-Glyceraldehyde (R10616, EC 4.1.2.55). Catalysed by 2-dehydro-3-deoxy-phosphogluconate/2-dehydro-3-deoxy-6-phosphogalactonate aldolase: Msed_1296.

## Modules complete in this genome
Non-phosphorylative Entner-Doudoroff pathway, gluconate/galactonate => glycerate (M00309)
Semi-phosphorylative Entner-Doudoroff pathway, gluconate/galactonate => glycerate-3P (M00633)
